Organism: Tetraodon nigroviridis. Proteins placed by automatic annotation (unreviewed entries).

Member: tRNA (guanine(46)-N(7))-methyltransferase (EC 2.1.1.33). Genes: METTL1 (H3DLL0)
  guanosine(46) in tRNA + S-adenosyl-L-methionine = N(7)-methylguanosine(46) in tRNA + S-adenosyl-L-homocysteine [RHEA:42708]
Other members. Genes: ENSTNIG00000004246.1 (H3CF47)

Pathway: N(7)-methylguanine-tRNA biosynthesis (trna modification) in Tetraodon nigroviridis.
